S-adenosylmethioninamine biosynthesis in Onchocerca ochengi

Class: Amine and polyamine biosynthesis. Proteins placed by automatic annotation (unreviewed entries).

Sub-pathway: S-adenosylmethioninamine from S-adenosyl-L-methionine
Step 1 of 1: adenosylmethionine decarboxylase (EC 4.1.1.50). Genes: NOO_LOCUS5205 (A0A182EAX6)
  S-adenosyl-L-methionine + H(+) = S-adenosyl 3-(methylsulfanyl)propylamine + CO2 [RHEA:15981]
